Aromatic amino acid biosynthesis in Janthinobacterium Marseille

Genome GCF_000013625.1 (Betaproteobacteria); 17 of 23 orthologous groups present.

- AroG1, 3-deoxy-D-arabino-heptulosonate 7-phosphate (DAHP) synthase (COG0722; EC 2.5.1.54): MMA_RS04345 (WP_012078702.1, 355 aa)
- AroB, 3-dehydroquinate synthetase (COG0337; EC 4.2.3.4): MMA_RS17395 (WP_041297193.1, 557 aa)
- AroQ, 3-dehydroquinate dehydratase (COG0757; EC 4.2.1.10): MMA_RS15395 (WP_012080819.1, 145 aa)
- AroE, Shikimate 5-dehydrogenase (COG0169; EC 1.1.1.25): MMA_RS15355 (WP_012080811.1, 273 aa)
- AroK, Shikimate kinase (COG0703; EC 2.7.1.71): MMA_RS17395 (WP_041297193.1, 557 aa)
- AroA, 5-enolpyruvylshikimate-3-phosphate synthase (COG0128; EC 2.5.1.19): MMA_RS13855 (WP_012080521.1, 441 aa)
- AroC, Chorismate synthase (COG0082; EC 4.2.3.5): MMA_RS11235 (WP_012080027.1, 365 aa)
- PheA, Chorismate mutase (COG1605; EC 5.4.99.5): MMA_RS13870 (WP_012080524.1, 358 aa)
- PheA2, Prephenate dehydratase (COG0077; EC 4.2.1.51): MMA_RS13870 (WP_012080524.1, 358 aa)
- TyrA, Prephenate dehydrogenase (COG0287; EC 1.3.1.12): MMA_RS13860 (WP_041296609.1, 300 aa)
- TrpE, Anthranilate/para-aminobenzoate synthases component I (COG0147): MMA_RS01215 (WP_011979461.1, 498 aa), MMA_RS16720 (WP_012081073.1, 615 aa)
- PabA, Anthranilate/para-aminobenzoate synthase component II (glutamine amidotransferase) (COG0512): MMA_RS01210 (WP_011979460.1, 187 aa)
- TrpD, Anthranilate phosphoribosyltransferase glycosyltransferase domain (COG0547; EC 2.4.2.18): MMA_RS01205 (WP_011979459.1, 344 aa), MMA_RS02520 (WP_012078351.1, 338 aa)
- TrpF, Phosphoribosylanthranilate isomerase (COG0135; EC 5.3.1.24): MMA_RS11190 (WP_012080018.1, 228 aa)
- TrpC, Indole-3-glycerol phosphate synthase (COG0134; EC 4.1.1.48): MMA_RS01200 (WP_011979458.1, 266 aa)
- TrpA, Tryptophan synthase alpha chain (COG0159; EC 4.2.1.20): MMA_RS11180 (WP_012080016.1, 265 aa)
- TrpB, Tryptophan synthase beta chain (COG0133; EC 4.2.1.20): MMA_RS11185 (WP_012080017.1, 423 aa)
Not found in this genome: AroGA (COG2876), AroG2 (COG3200), AroD (COG0710), AroK2 (COG1685), AroH (COG4401), TrpB2 (COG1350)
